Riboflavin/FAD biosynthesis in Clostridium cellulosi

Genome GCA_000953215.1 (Clostridia); 2 of 12 orthologous groups present.

- RibF1, FAD synthase (COG0196; EC 2.7.7.2): CCDG5_2070 (CDZ25150.1, 289 aa)
  FMN + ATP + H(+) = FAD + diphosphate
- RibL, FAD synthase (COG0615; EC 2.7.7.2): CCDG5_1917 (CDZ25012.1, 134 aa)
  FMN + ATP + H(+) = FAD + diphosphate
Not found in this genome: ribA (COG0807), gch3 (COG2429), ArfB (COG1402), RibD1 (COG0117), RibD2 (COG1985), RibB (COG0108), RibE (COG0054), RibC (COG0307), RibCA (COG1731), RifK (COG1339)
